Pathway: Homologous recombination - Lederbergia lenta
KEGG pathway blen03440
Organism: Lederbergia lenta (Prokaryotes > Bacteria > Bacilli > Lederbergia)
Derived from the reference map by orthology, which does not show that the pathway is active here.
Class: Genetic Information Processing > Replication and repair

Homologous recombination (HR) is essential for the accurate repair of DNA double-strand breaks (DSBs), potentially lethal lesions. HR takes place in the late S-G2 phase of the cell cycle and involves the generation of a single-stranded region of DNA, followed by strand invasion, formation of a Holliday junction, DNA synthesis using the intact strand as a template, branch migration and resolution. It is investigated that RecA/Rad51 family proteins play a central role. The breast cancer susceptibility protein Brca2 and the RecQ helicase BLM (Bloom syndrome mutated) are tumor suppressors that maintain genome integrity, at least in part, through HR.

[Genes]
  pnpA (NCTC4824_02620): polyribonucleotide nucleotidyltransferase [K00962; EC 2.7.7.8]
  dnaC1 (NCTC4824_03794): replicative DNA helicase [K02314; EC 5.6.2.3]
  dnaC (NCTC4824_04271): replicative DNA helicase [K02314; EC 5.6.2.3]
  dnaG (NCTC4824_01672): DNA primase [K02316; EC 2.7.7.101]
  polA (NCTC4824_01404): DNA polymerase I [K02335; EC 2.7.7.7]
  dnaE (NCTC4824_01389): DNA polymerase III subunit alpha [K02337; EC 2.7.7.7]
  dnaN (NCTC4824_00002): DNA polymerase III subunit beta [K02338; EC 2.7.7.7]
  dnaX_2 (NCTC4824_00037): DNA polymerase III subunit delta' [K02341; EC 2.7.7.7]
  polC_1 (NCTC4824_00409): DNA polymerase III subunit epsilon [K02342; EC 2.7.7.7]
  dnaX_1 (NCTC4824_00028): DNA polymerase III subunit gamma/tau [K02343; EC 2.7.7.7]
  ssbB (NCTC4824_03854): single-strand DNA-binding protein [K03111]
  ssb-1 (NCTC4824_04277): single-strand DNA-binding protein [K03111]
  topB_1 (NCTC4824_00423): DNA topoisomerase III [K03169; EC 5.6.2.1]
  topB_2 (NCTC4824_03062): DNA topoisomerase III [K03169; EC 5.6.2.1]
  dnaB_1 (NCTC4824_01409): replication initiation and membrane attachment protein [K03346]
  sbcC (NCTC4824_02414): DNA repair protein SbcC/Rad50 [K03546]
  sbcD (NCTC4824_02415): DNA repair protein SbcD/Mre11 [K03547]
  ruvA (NCTC4824_01566): holliday junction DNA helicase RuvA [K03550]
  ruvB (NCTC4824_01567): holliday junction DNA helicase RuvB [K03551; EC 5.6.2.4]
  recA (NCTC4824_02594): recombination protein RecA [K03553]
  recX (NCTC4824_03136): regulatory protein [K03565]
  recD (NCTC4824_01598): exodeoxyribonuclease V alpha subunit [K03581; EC 3.1.11.5]
  recO (NCTC4824_01666): DNA repair protein RecO (recombination protein O) [K03584]
  recF (NCTC4824_00004): DNA replication and repair protein RecF [K03629]
  recN (NCTC4824_01770): DNA repair protein RecN (Recombination protein N) [K03631]
  recQ_1 (NCTC4824_01881): ATP-dependent DNA helicase RecQ [K03654; EC 5.6.2.4]
  recQ_2 (NCTC4824_03954): ATP-dependent DNA helicase RecQ [K03654; EC 5.6.2.4]
  recG_1 (NCTC4824_02704): ATP-dependent DNA helicase RecG [K03655; EC 5.6.2.4]
  pcrA (NCTC4824_00917): ATP-dependent DNA helicase [K03657; EC 5.6.2.4]
  recU (NCTC4824_01977): recombination protein U [K03700]
  polC_2 (NCTC4824_02631): DNA polymerase III subunit alpha, Gram-positive type [K03763; EC 2.7.7.7]
  priA (NCTC4824_02715): primosomal protein N' (replication factor Y) (superfamily II helicase) [K04066; EC 5.6.2.4]
  recR (NCTC4824_00030): recombination protein RecR [K06187]
  recJ (NCTC4824_01578): single-stranded-DNA-specific exonuclease [K07462; EC 3.1.-.-]
  dnaI (NCTC4824_01410): primosomal protein DnaI [K11144]
  addA (NCTC4824_03004): ATP-dependent helicase/nuclease subunit A [K16898; EC 5.6.2.4, 3.1.-.-]
  addB (NCTC4824_03005): ATP-dependent helicase/nuclease subunit B [K16899; EC 5.6.2.4, 3.1.-.-]
